Pentose phosphate pathway - Flavobacterium oreochromis
KEGG pathway foe00030
Organism: Flavobacterium oreochromis (Prokaryotes > Bacteria > Bacteroidota > Flavobacterium)
Projected from a reference pathway through KEGG orthologs, so not all of it need apply to this organism.
Class: Metabolism > Carbohydrate metabolism

The pentose phosphate pathway is a process of glucose turnover that produces NADPH as reducing equivalents and pentoses as essential parts of nucleotides. There are two different phases in the pathway. One is irreversible oxidative phase in which glucose-6P is converted to ribulose-5P by oxidative decarboxylation, and NADPH is generated. The other is reversible non-oxidative phase in which phosphorylated sugars are interconverted to generate xylulose-5P, ribulose-5P, and ribose-5P. Phosphoribosyl pyrophosphate (PRPP) formed from ribose-5P is an activated compound used in the biosynthesis of histidine and purine/pyrimidine nucleotides. This pathway map also shows the Entner-Doudoroff pathway where 6-P-gluconate is dehydrated and then cleaved into pyruvate and glyceraldehyde-3P.

Pentose phosphate pathway, non-oxidative phase, fructose-6P => ribose-5P (module M00007, complete in this genome)
Step 1: D-Fructose 6-phosphate + D-Glyceraldehyde 3-phosphate <=> D-Erythrose 4-phosphate + D-Xylulose 5-phosphate (R01067, EC 2.2.1.1). Catalysed by transketolase: JJC03_11605.
Step 2: D-Erythrose 4-phosphate + D-Fructose 6-phosphate <=> Sedoheptulose 7-phosphate + D-Glyceraldehyde 3-phosphate. Sedoheptulose 7-phosphate + D-Glyceraldehyde 3-phosphate <=> D-Erythrose 4-phosphate + D-Fructose 6-phosphate (R08575, EC 2.2.1.2). Catalysed by transaldolase: fsa (JJC03_16770).
Step 3: Sedoheptulose 7-phosphate + D-Glyceraldehyde 3-phosphate <=> D-Ribose 5-phosphate + D-Xylulose 5-phosphate (R01641, EC 2.2.1.1). Catalysed by transketolase: JJC03_11605.
Step 4: D-Xylulose 5-phosphate <=> D-Ribulose 5-phosphate. D-Ribulose 5-phosphate <=> D-Xylulose 5-phosphate (R01529, EC 5.1.3.1). Catalysed by ribulose-phosphate 3-epimerase: JJC03_14865.
Step 5: D-Ribulose 5-phosphate <=> D-Ribose 5-phosphate. D-Ribose 5-phosphate <=> D-Ribulose 5-phosphate (R01056, EC 5.3.1.6). Catalysed by ribose 5-phosphate isomerase B: JJC03_05285.

Pentose phosphate pathway (Pentose phosphate cycle) (module M00004, partly present)
Step 1: beta-D-Glucose 6-phosphate => D-Glucono-1,5-lactone 6-phosphate. Reaction R02736 or R10907. No gene is listed for this step.
Step 2: D-Glucono-1,5-lactone 6-phosphate => 6-Phospho-D-gluconate. Reaction R02035. No gene is listed for this step.
Step 3: 6-Phospho-D-gluconate => D-Ribulose 5-phosphate. Reaction R01528 or R10221. No gene is listed for this step.
Step 4: D-Ribulose 5-phosphate <=> D-Xylulose 5-phosphate. Reaction R01529 (JJC03_14865), as in step 4 of module M00007.
Step 5: From the product of step 3: D-Ribulose 5-phosphate <=> D-Ribose 5-phosphate. Reaction R01056 (JJC03_05285), as in step 5 of module M00007.
Step 6: D-Ribose 5-phosphate + D-Xylulose 5-phosphate <=> Sedoheptulose 7-phosphate + D-Glyceraldehyde 3-phosphate. Reaction R01641 (JJC03_11605), as in step 3 of module M00007.
Step 7: Sedoheptulose 7-phosphate + D-Glyceraldehyde 3-phosphate <=> D-Erythrose 4-phosphate + D-Fructose 6-phosphate. Reaction R08575 (fsa), as in step 2 of module M00007.
Step 8: D-Erythrose 4-phosphate + D-Xylulose 5-phosphate <=> D-Fructose 6-phosphate + D-Glyceraldehyde 3-phosphate. Reaction R01067 (JJC03_11605), as in step 1 of module M00007.
Step 9: D-Fructose 6-phosphate <=> alpha-D-Glucose 6-phosphate. alpha-D-Glucose 6-phosphate <=> D-Fructose 6-phosphate (R13199, EC 5.3.1.9). Catalysed by glucose-6-phosphate isomerase: pgi (JJC03_03285).
Step 10: alpha-D-Glucose 6-phosphate <=> beta-D-Glucose 6-phosphate (R02739, EC 5.3.1.9). Catalysed by glucose-6-phosphate isomerase: pgi.

Further reactions
- D-Fructose 1,6-bisphosphate <=> D-Glyceraldehyde 3-phosphate. D-Fructose 1,6-bisphosphate <=> Glycerone phosphate + D-Glyceraldehyde 3-phosphate (R01068, EC 4.1.2.13). Catalysed by fructose-bisphosphate aldolase, class II: fbaA (JJC03_02210).
- D-Ribose 5-phosphate <=> 5-Phospho-alpha-D-ribose 1-diphosphate. ATP + D-Ribose 5-phosphate <=> AMP + 5-Phospho-alpha-D-ribose 1-diphosphate (R01049, EC 2.7.6.1). Catalysed by ribose-phosphate pyrophosphokinase: JJC03_03220.
- D-Fructose 1,6-bisphosphate => D-Fructose 6-phosphate. D-Fructose 1,6-bisphosphate + H2O <=> D-Fructose 6-phosphate + Orthophosphate (R00762, EC 3.1.3.11). Catalysed by fructose-1,6-bisphosphatase I: fbp (JJC03_02650).
- alpha-D-Glucose 6-phosphate <=> beta-D-Fructose 6-phosphate (R02740, EC 5.3.1.9). Catalysed by glucose-6-phosphate isomerase: pgi.
- alpha-D-Ribose 1-phosphate <=> D-Ribose 5-phosphate (R01057, EC 5.4.2.2). Catalysed by phosphoglucomutase: JJC03_09450.
- 2-Deoxy-D-ribose 5-phosphate <=> D-Glyceraldehyde 3-phosphate. 2-Deoxy-D-ribose 5-phosphate <=> D-Glyceraldehyde 3-phosphate + Acetaldehyde (R01066, EC 4.1.2.4). Catalysed by deoxyribose-phosphate aldolase: deoC (JJC03_02900).

Modules complete in this genome
- PRPP biosynthesis, ribose-5P => PRPP (M00005)
- Pentose phosphate pathway, non-oxidative phase, fructose-6P => ribose-5P (M00007)
